AGORA2 Dialister micraerophilus DSM 19965: Pentose phosphate pathway
Organism: Dialister micraerophilus DSM 19965
11 reactions and 9 genes.

reaction | equation | compartment | EC | gene rule | PMID
Deoxyribokinase | ATP + 2-deoxy-D-ribose → 2-deoxy-D-ribose 5-phosphate(2-) + ADP + H+ | cytosol | 2.7.1.15 | HMPREF9083_RS01350 | -
Sedoheptulose 1,7-bisphosphate D-glyceraldehyde-3-phosphate-lyase | Sedoheptulose 1,7-bisphosphate ⇌ Dihydroxyacetone phosphate + D-Erythrose 4-phosphate | cytosol | 4.1.2.13 | HMPREF9083_RS00895 | -
Transaldolase | Glyceraldehyde 3-phosphate + Sedoheptulose 7-phosphate ⇌ D-Erythrose 4-phosphate + D-Fructose 6-phosphate | cytosol | 2.2.1.2 | HMPREF9083_RS04290 | -
Transketolase | D-Erythrose 4-phosphate + D-xylulose 5-phosphate(2-) ⇌ D-Fructose 6-phosphate + Glyceraldehyde 3-phosphate | cytosol | 2.2.1.1 | HMPREF9083_RS00275 or HMPREF9083_RS00270 | -
Transketolase | alpha-D-Ribose 5-phosphate + D-xylulose 5-phosphate(2-) ⇌ Glyceraldehyde 3-phosphate + Sedoheptulose 7-phosphate | cytosol | 2.2.1.1 | HMPREF9083_RS00275 or HMPREF9083_RS00270 | -
Phosphogluconate Dehydrogenase | 6-Phospho-D-gluconate + NADP+ → CO2 + NADPH + D-ribulose 5-phosphate(2-) | cytosol | 1.1.1.351, 1.1.1.44 | HMPREF9083_RS02800 | -
Ribulose 5-Phosphate 3-Epimerase | D-ribulose 5-phosphate(2-) ⇌ D-xylulose 5-phosphate(2-) | cytosol | 5.1.3.1 | HMPREF9083_RS00380 | -
Ribose-5-Phosphate Isomerase | alpha-D-Ribose 5-phosphate ⇌ D-ribulose 5-phosphate(2-) | cytosol | 5.3.1.6 | HMPREF9083_RS00825 | -
phosphogluconate dehydrogenase, NAD-dependent | 6-Phospho-D-gluconate + NAD+ → CO2 + NADH + D-ribulose 5-phosphate(2-) | cytosol | - | HMPREF9083_RS02800 | -
Ribokinase | ATP + D-ribose → ADP + H+ + alpha-D-Ribose 5-phosphate | cytosol | 2.7.1.15 | HMPREF9083_RS01350 | -
Phosphoribosylpyrophosphate Synthetase | ATP + alpha-D-Ribose 5-phosphate ⇌ AMP + H+ + 5-Phospho-alpha-D-ribose 1-diphosphate | cytosol | 2.7.6.1 | HMPREF9083_RS05640 | -